L-threonine biosynthesis in Ruminococcus flavefaciens 007c

Class: Amino-acid biosynthesis. Proteins placed by automatic annotation (unreviewed entries).

Sub-pathway: L-threonine from L-aspartate
Step 1 of 5: aspartate kinase (EC 2.7.2.4). Genes: RF007C_10705 (W7UUG2)
  L-aspartate + ATP = 4-phospho-L-aspartate + ADP [RHEA:23776]
Step 3 of 5: homoserine dehydrogenase (EC 1.1.1.3). Genes: RF007C_06805 (W7UPK4)
  L-homoserine + NADP(+) = L-aspartate 4-semialdehyde + NADPH + H(+) [RHEA:15761]
